Carotenoid biosynthesis - Streptomyces tubercidicus
KEGG pathway stud00906
Organism: Streptomyces tubercidicus (Prokaryotes > Bacteria > Actinomycetota > Streptomyces)
Derived from the reference map by orthology, which does not show that the pathway is active here.
Class: Metabolism > Metabolism of terpenoids and polyketides

Lycopene biosynthesis, geranylgeranyl-PP => lycopene (module M00097, complete in this genome)
(1) Geranylgeranyl diphosphate => Prephytoene diphosphate. 2 Geranylgeranyl diphosphate <=> Diphosphate + Prephytoene diphosphate (R02065, EC 2.5.1.32). Catalysed by 15-cis-phytoene synthase: STRTU_000229, STRTU_000550, hpnD (STRTU_001025).
(2) Prephytoene diphosphate => 15-cis-Phytoene. Prephytoene diphosphate <=> Diphosphate + 15-cis-Phytoene (R04218, EC 2.5.1.32). Catalysed by 15-cis-phytoene synthase: STRTU_000229, STRTU_000550, hpnD.
(3) 15-cis-Phytoene => 15,9'-dicis-Phytofluene. Reaction R09653. No gene is listed for this step.
(4) 15,9'-dicis-Phytofluene => 9,15,9'-tricis-zeta-Carotene. Reaction R09654. No gene is listed for this step.
(5) 9,15,9'-tricis-zeta-Carotene => 9,9'-dicis-zeta-Carotene. Reaction R09655. No gene is listed for this step.
(6) 9,9'-dicis-zeta-Carotene => 7,9,9'-tricis-Neurosporene. Reaction R09656. No gene is listed for this step.
(7) 7,9,9'-tricis-Neurosporene => 7,9,7',9'-tetracis-Lycopene. Reaction R09658. No gene is listed for this step.
(8) 7,9,7',9'-tetracis-Lycopene => Lycopene. Reaction R07512. No gene is listed for this step.
(9) From the product of step 2: 15-cis-Phytoene => all-trans-Phytofluene. 15-cis-Phytoene + Acceptor <=> all-trans-Phytofluene + Reduced acceptor (R09692, EC 1.3.99.28, 1.3.99.29, 1.3.99.31). Catalysed by phytoene desaturase: crtI (STRTU_000230).
(10) all-trans-Phytofluene => all-trans-zeta-Carotene. all-trans-Phytofluene + Acceptor <=> all-trans-zeta-Carotene + Reduced acceptor (R04787, EC 1.3.99.28, 1.3.99.29, 1.3.99.31). Catalysed by phytoene desaturase: crtI.
(11) all-trans-zeta-Carotene => all-trans-Neurosporene. all-trans-zeta-Carotene + Reduced acceptor + Oxygen <=> all-trans-Neurosporene + 2 H2O + Acceptor (R04798, EC 1.3.99.26, 1.3.99.28, 1.3.99.31). Catalysed by phytoene desaturase: crtI.
(12) all-trans-Neurosporene => Lycopene. all-trans-Neurosporene + Reduced acceptor + Oxygen <=> Lycopene + Acceptor + 2 H2O (R04800, EC 1.3.99.26, 1.3.99.31). Catalysed by phytoene desaturase: crtI.

Zeaxanthin biosynthesis, lycopene => beta-carotene => zeaxanthin (module M01045, partly present)
(1) Lycopene <=> gamma-Carotene (R05341, EC 5.5.1.19). Catalysed by lycopene beta-cyclase: STRTU_000226.
(2) gamma-Carotene <=> beta-Carotene (R03824, EC 5.5.1.19). Catalysed by lycopene beta-cyclase: STRTU_000226.
(3) beta-Carotene => beta-Cryptoxanthin. Reaction R07558. No gene is listed for this step.
(4) beta-Cryptoxanthin => Zeaxanthin. Reaction R07559. No gene is listed for this step.

Further reactions
* delta-Carotene <=> alpha-Carotene (R06962, EC 5.5.1.19). Catalysed by lycopene beta-cyclase: STRTU_000226.
* Prephytoene diphosphate => 15-cis-Phytoene. Prephytoene diphosphate <=> all-trans-Phytoene + Diphosphate (R07270, EC 2.5.1.32). Catalysed by 15-cis-phytoene synthase: STRTU_000229, STRTU_000550, hpnD.
* all-trans-Neurosporene <=> beta-Zeacarotene (R04801, EC 5.5.1.19). Catalysed by lycopene beta-cyclase: STRTU_000226.
* beta-Zeacarotene <=> 7,8-Dihydro-beta-carotene (R07856, EC 5.5.1.19). Catalysed by lycopene beta-cyclase: STRTU_000226.
* gamma-Carotene => Chlorobactene. gamma-Carotene + 2 Acceptor <=> Chlorobactene + 2 Reduced acceptor (R07541, EC 1.3.99.39). Catalysed by carotenoid phi-ring synthase / carotenoid chi-ring synthase: STRTU_000227.
* beta-Carotene => beta-Isorenieratene. beta-Carotene + 2 Acceptor <=> beta-Isorenieratene + 2 Reduced acceptor (R07857, EC 1.3.99.39). Catalysed by carotenoid phi-ring synthase / carotenoid chi-ring synthase: STRTU_000227.
* beta-Isorenieratene => Isorenieratene. beta-Isorenieratene + 2 Acceptor <=> Isorenieratene + 2 Reduced acceptor (R07858, EC 1.3.99.39). Catalysed by carotenoid phi-ring synthase / carotenoid chi-ring synthase: STRTU_000227.

Compounds on the reference map, across all species
Geranylgeranyl diphosphate; trans,trans-Farnesyl diphosphate; beta-Carotene; Prephytoene diphosphate; Presqualene diphosphate; all-trans-Phytoene; all-trans-Phytofluene; 15-cis-Phytoene; all-trans-zeta-Carotene; all-trans-Neurosporene; Lycopene; alpha-Carotene; beta-Zeacarotene; gamma-Carotene; Abscisate; Zeaxanthin; Antheraxanthin; Astaxanthin; Canthaxanthin; Capsanthin; Capsorubin; delta-Carotene; Zeinoxanthin; beta-Cryptoxanthin; Echinenone; Lutein; Neoxanthin; Neurosporaxanthin; Torulene; Violaxanthin; Strigol; Phaseic acid; 9'-cis-Neoxanthin; 9-cis-Violaxanthin; Xanthoxin; Xanthoxic acid; Abscisic aldehyde; Abscisic alcohol; 8'-Hydroxyabscisate; 9,9'-dicis-zeta-Carotene; 7,9,7',9'-tetracis-Lycopene; 1'-Hydroxy-gamma-carotene; 1'-Hydroxytorulene; 1'-Hydroxy-gamma-carotene glucoside; 1'-Hydroxy-gamma-carotene glucoside ester; 3,4-Dehydrolycopene; 3,4-Dehydrorhodopin; Anhydrorhodovibrin; Rhodovibrin; Hydroxyspirilloxanthin; Spirilloxanthin; 2-Ketospirilloxanthin; 2,2'-Diketospirilloxanthin; 3,4-Dihydroanhydrorhodovibrin; 3',4'-Dihydrorhodovibrin; 3,4,3',4'-Tetrahydrospirilloxanthin; Chloroxanthin; 3,4-Dihydrospheroidene; Demethylspheroidene; Spheroidene; Hydroxyspheroidene; Spheroidenone; Hydroxyspheroidenone; Chlorobactene; Hydroxychlorobactene; Hydroxychlorobactene glucoside; Hydroxychlorobactene glucoside ester; (2'S)-Deoxymyxol 2'-(2,4-di-O-methyl-alpha-L-fucoside); (3R,2'S)-Myxol 2'-(2,4-di-O-methyl-alpha-L-fucoside); (2'S)-Deoxymyxol 2'-alpha-L-fucoside; (3R,2'S)-Myxol 2'-alpha-L-fucoside; (3S,2'S)-4-Ketomyxol 2'-alpha-L-fucoside; Isorenieratene; 3'-Hydroxyechinenone; 3-Hydroxyechinenone; Phoenicoxanthin; Adonixanthin; Zeaxanthin diglucoside; Abscisic acid glucose ester; Dihydrophaseic acid; alpha-Cryptoxanthin; Thermocryptoxanthin; Thermozeaxanthin; Thermobiszeaxanthin; 4,4'-Diapophytoene; 4,4'-Diaponeurosporene; 4,4'-Diaponeurosporenic acid; Glucosyl-4,4'-diaponeurosporenoate; Staphyloxanthin; Rhodopinal; Rhodopinal glucoside; (2S,2'S)-Oscillol; (2S,2'S)-Oscillol 2,2'-di(alpha-L-fucoside); epsilon-Carotene; R.g.-Keto I; R.g.-Keto III; Thiothece-474; Okenone; Caloxanthin; Nostoxanthin; 7,8-Dihydro-beta-carotene; beta-Isorenieratene; Astaxanthin diester; Strigolactone ABC-rings; 5-Deoxystrigol; 7,9,9'-tricis-Neurosporene; 9,15,9'-tricis-zeta-Carotene; 15,9'-dicis-Phytofluene; 1-Hydroxy-1,2-dihydrolycopene; 4,4'-Diapolycopene; 4,4'-Diapolycopenedial; 4'-Apo-beta,psi-caroten-4'-al; 9-cis-beta-Carotene; 9-cis-10'-Apo-beta-carotenal; Carlactone; 4,4'-Diapolycopene-4,4'-dioate; Dihydroisopentenyldehydrorhodopin; Isopentenyldehydrorhodopin; Dihydrobisanhydrobacterioruberin; 1'-Hydroxy-1',2'-dihydro-beta,psi-caroten-4'-one; Bisanhydrobacterioruberin; Monoanhydrobacterioruberin; Bacterioruberin

Modules complete in this genome
* Lycopene biosynthesis, geranylgeranyl-PP => lycopene (M00097)

Related pathways
* Terpenoid backbone biosynthesis
